# RNA degradation - Quercus suber (cork oak)
KEGG pathway qsu03018
Organism: Quercus suber (cork oak) (Eukaryotes > Plants > Eudicots > Beech family)
Genes are placed on KEGG's reference pathway by orthology. The organism may not use every step.
Class: Genetic Information Processing > Folding, sorting and degradation

[Interactions and regulation (reference wiring, genes placed by orthology)]
- 112026428 [PABPC] group (112026428 [PABPC], 112023732 [PABPC], 112004862 [PABPC], 111991978 [PABPC], 111992178 [PABPC], 112014519 [PABPC], 111986658 [PABPC], 112004896 [PABPC], 111995783 [PABPC], 111999012 [PABPC]) activates 112026170 [CNOT7_8] group (112026170 [CNOT7_8], 111984888 [CNOT7_8], 112020165 [CNOT7_8], 112040749 [CNOT7_8], 112040773 [CNOT7_8], 112040774 [CNOT7_8], 111990469 [CNOT7_8], 111999295 [CNOT7_8], 112033884 [CNOT7_8], 111998118 [CNOT7_8], 111998656 [CNOT7_8], 112038846 [CNOT7_8], 112034764 [CNOT7_8], 112037087 [CNOT7_8]).

[Genes]
- 112033272: uncharacterized protein LOC112033272 [K07573]
- 112038009: exosome complex component CSL4 isoform X1 [K07573]
- 112012702: exosome complex component RRP4 homolog [K03679]
- 111984989: LOW QUALITY PROTEIN: exosome complex component RRP4 homolog [K03679]
- 112040936: putative exosome complex component rrp40 [K03681]
- 112034658: putative exosome complex component rrp40 [K03681]
- 111997686: exosome complex component RRP43-like isoform X1 [K12586]
- 112016415: exosome complex component RRP43-like [K12586]
- 112034323: exosome complex component RRP43-like [K12586]
- 112010785: exosome complex component RRP41-like [K12587]
- 112003166: exosome complex component RRP42-like [K12589]
- 111994479: exosome complex component RRP42-like [K12589]
- 111987995: exosome complex component RRP41 homolog [K11600]
- 112034676: exosome complex component RRP41 homolog [K11600]
- 112034924: exosome complex exonuclease RRP46 homolog isoform X1 [K12590]
- 112009606: LOW QUALITY PROTEIN: exosome complex component RRP45B-like [K03678]
- 111994153: exosome complex component RRP45A-like isoform X1 [K03678]
- 112001932: exosome complex exonuclease RRP44 homolog A-like [K12585; EC 3.1.13.-]
- 112001923: exosome complex exonuclease RRP44 homolog A-like [K12585; EC 3.1.13.-]
- 111989588: protein RRP6-like 2 [K12591; EC 3.1.13.-]
- 112024977: protein RRP6-like 2 [K12591; EC 3.1.13.-]
- 112035369: nuclear nucleic acid-binding protein C1D [K12592]
- 112008907: uncharacterized protein LOC112008907 isoform X1 [K12593]
- 112001133: uncharacterized protein LOC112001133 isoform X1 [K12593]
- 112003694: uncharacterized protein LOC112003694 isoform X1 [K12593]
- 112012205: uncharacterized protein LOC112012205 [K03514; EC 2.7.7.19]
- 112034896: non-canonical poly(A) RNA polymerase PAPD5 [K03514; EC 2.7.7.19]
- 111996114: DExH-box ATP-dependent RNA helicase DExH10 [K12598; EC 5.6.2.6]
- 112019562: ATP-dependent RNA helicase mtr4-like [K12598; EC 5.6.2.6]
- 112021159: DExH-box ATP-dependent RNA helicase DExH9 [K12598; EC 5.6.2.6]
- 112009722: DExH-box ATP-dependent RNA helicase DExH11 [K12599; EC 5.6.2.6]
- 112024589: tetratricopeptide repeat protein SKI3 [K12600]
- 112023492: WD repeat-containing protein VIP3 [K12602]
- 112003982: carbon catabolite repressor protein 4 homolog 4-like [K12603; EC 3.1.13.4]
- 112003983: carbon catabolite repressor protein 4 homolog 4-like [K12603; EC 3.1.13.4]
- 111998158: carbon catabolite repressor protein 4 homolog 1 [K12603; EC 3.1.13.4]
- 112030440: carbon catabolite repressor protein 4 homolog 1-like isoform X1 [K12603; EC 3.1.13.4]
- 112030447: carbon catabolite repressor protein 4 homolog 1-like [K12603; EC 3.1.13.4]
- 111994379: CCR4-NOT transcription complex subunit 1 [K12604]
- 112025737: probable NOT transcription complex subunit VIP2 isoform X1 [K12605]
- 112040556: general negative regulator of transcription subunit 3 isoform X1 [K12580]
- 112017106: uncharacterized protein LOC112017106 isoform X1 [K10643; EC 2.3.2.27]
- 112028340: uncharacterized protein LOC112028340 [K10643; EC 2.3.2.27]
- 112037955: putative general negative regulator of transcription C16C9.04c [K10643; EC 2.3.2.27]
- 112026170: probable CCR4-associated factor 1 homolog 11 [K12581]
- 111984888: probable CCR4-associated factor 1 homolog 7 [K12581]
- 112020165: probable CCR4-associated factor 1 homolog 11 [K12581]
- 112040749: probable CCR4-associated factor 1 homolog 11 [K12581]
- 112040773: probable CCR4-associated factor 1 homolog 11 [K12581]
- 112040774: probable CCR4-associated factor 1 homolog 11 [K12581]
- 111990469: probable CCR4-associated factor 1 homolog 11 [K12581]
- 111999295: probable CCR4-associated factor 1 homolog 11 [K12581]
- 112033884: probable CCR4-associated factor 1 homolog 7 [K12581]
- 111998118: probable CCR4-associated factor 1 homolog 11 [K12581]
- 111998656: probable CCR4-associated factor 1 homolog 11 [K12581]
- 112038846: probable CCR4-associated factor 1 homolog 11 [K12581]
- 112034764: probable CCR4-associated factor 1 homolog 11 [K12581]
- 112037087: probable CCR4-associated factor 1 homolog 11 [K12581]
- 112013028: CCR4-NOT transcription complex subunit 9 isoform X1 [K12606]
- 112005257: cell differentiation protein rcd1-like isoform X1 [K12606]
- 112039034: CCR4-NOT transcription complex subunit 10 [K12607]
- 112019249: ABC transporter I family member 21-like [K12608]
- 111984800: ABC transporter I family member 20 [K12608]
- 112004656: DExH-box ATP-dependent RNA helicase DExH5, mitochondrial [K14442; EC 5.6.2.6]
- 111994350: DExH-box ATP-dependent RNA helicase DExH1 isoform X1 [K14442; EC 5.6.2.6]
- 112010343: DExH-box ATP-dependent RNA helicase DExH3 isoform X1 [K14442; EC 5.6.2.6]
- 112005007: DExH-box ATP-dependent RNA helicase DExH6 [K14442; EC 5.6.2.6]
- 112030200: DExH-box ATP-dependent RNA helicase DExH3 isoform X1 [K14442; EC 5.6.2.6]
- 112015393: poly(A)-specific ribonuclease PARN-like [K01148; EC 3.1.13.4]
- 111986532: poly(A)-specific ribonuclease PARN-like isoform X1 [K01148; EC 3.1.13.4]
- 111986552: poly(A)-specific ribonuclease PARN-like isoform X1 [K01148; EC 3.1.13.4]
- 111997348: uncharacterized CRM domain-containing protein At3g25440, chloroplastic isoform X1 [K01148; EC 3.1.13.4]
- 112026428: polyadenylate-binding protein 2-like [K13126]
- 112023732: LOW QUALITY PROTEIN: polyadenylate-binding protein 6-like [K13126]
- 112004862: 30S ribosomal protein 2, chloroplastic-like [K13126]
- 111991978: polyadenylate-binding protein 7 [K13126]
- 111992178: polyadenylate-binding protein 8-like [K13126]
- 112014519: polyadenylate-binding protein 3 [K13126]
- 111986658: 30S ribosomal protein 2, chloroplastic-like [K13126]
- 112004896: 30S ribosomal protein 2, chloroplastic-like [K13126]
- 111995783: polyadenylate-binding protein 2-like [K13126]
- 111999012: ELAV-like protein 1 [K13126]
- 111996798: mRNA-decapping enzyme-like protein [K12611; EC 3.-.-.-]
- 111991648: mRNA-decapping enzyme subunit 2 [K12613; EC 3.6.1.62]
- 112007702: DEAD-box ATP-dependent RNA helicase 8-like [K12614; EC 5.6.2.7]
- 112012948: enhancer of mRNA-decapping protein 4-like [K12616]
- 112037429: enhancer of mRNA-decapping protein 4-like [K12616]
- 111987149: protein PAT1 homolog [K12617]
- 112011019: protein PAT1 homolog 2-like [K12617]
- 112003911: uncharacterized protein LOC112003911 [K12619; EC 3.1.13.-]
- 111996657: sm-like protein LSM1B [K12620]
- 111994761: sm-like protein LSM1B [K12620]
- 111996709: sm-like protein LSM1B [K12620]
- 112022942: sm-like protein LSM1B [K12620]
- 112008381: sm-like protein LSM2 [K12621]
- 112021129: sm-like protein LSM3A [K12622]
- 112005221: sm-like protein LSM3A [K12622]
- 111995167: probable U6 snRNA-associated Sm-like protein LSm4 [K12623]
- 111996438: probable U6 snRNA-associated Sm-like protein LSm4 [K12623]
- 112034573: sm-like protein LSM5 [K12624]
- 112034409: sm-like protein LSM5 [K12624]
- 111993385: sm-like protein LSM36B [K12625]
- 112033020: sm-like protein LSM36B [K12625]
- 112003133: sm-like protein LSM7 [K12626]
- 112040703: sm-like protein LSM7 [K12626]
- 112010467: sm-like protein LSM8 [K12627]
- 112007012: sm-like protein LSM8 [K12627]
- 112017877: enolase 1, chloroplastic-like [K01689; EC 4.2.1.11]
- 112012129: cytosolic enolase 3 isoform X1 [K01689; EC 4.2.1.11]
- 112039690: enolase 1 [K01689; EC 4.2.1.11]
- 111989312: enolase 1, chloroplastic-like [K01689; EC 4.2.1.11]
- 111993240: enolase-like [K01689; EC 4.2.1.11]
- 112026509: enolase-like [K01689; EC 4.2.1.11]
- 112024967: LOW QUALITY PROTEIN: polyribonucleotide nucleotidyltransferase 1, chloroplastic [K00962; EC 2.7.7.8]
- 111997513: polyribonucleotide nucleotidyltransferase 2, mitochondrial [K00962; EC 2.7.7.8]
- 112007262: uncharacterized protein LOC112007262 isoform X1 [K03654; EC 5.6.2.4]
- 111985497: ATP-dependent 6-phosphofructokinase 2-like [K00850; EC 2.7.1.11]
- 112019692: ATP-dependent 6-phosphofructokinase-like [K00850; EC 2.7.1.11]
- 111991594: ATP-dependent 6-phosphofructokinase 5, chloroplastic [K00850; EC 2.7.1.11]
- 112016389: ATP-dependent 6-phosphofructokinase 2 [K00850; EC 2.7.1.11]
- 112033863: ATP-dependent 6-phosphofructokinase 4, chloroplastic [K00850; EC 2.7.1.11]
- 112003424: ATP-dependent 6-phosphofructokinase 6 [K00850; EC 2.7.1.11]
- 112032505: ATP-dependent 6-phosphofructokinase 3-like [K00850; EC 2.7.1.11]
- 112023695: ATP-dependent 6-phosphofructokinase 7-like [K00850; EC 2.7.1.11]
- 111986352: heat shock 70 kDa protein, mitochondrial [K04043]
- 111992095: heat shock 70 kDa protein, mitochondrial-like [K04043]
- 112040634: chaperonin CPN60-like 2, mitochondrial [K04077; EC 5.6.1.7]
- 112038662: ruBisCO large subunit-binding protein subunit beta, chloroplastic [K04077; EC 5.6.1.7]
- 112039434: chaperonin CPN60-2, mitochondrial [K04077; EC 5.6.1.7]
- 111998146: chaperonin 60 subunit beta 2, chloroplastic [K04077; EC 5.6.1.7]
- 112030120: ruBisCO large subunit-binding protein subunit beta, chloroplastic-like isoform X1 [K04077; EC 5.6.1.7]
